# RNA processing > organelle machinery > pre-RNA splicing > mitochondrial RNA splicing > group-II intron splicing RNA helicase (PMH)

Organism: Lotus japonicus
Source: MapMan bin assignment (MapMan store resource 543)

Genes assigned to this bin (2):
- lotjagi6g1v0183500
- lotjagi1g1v0047800

Identifier: 16.6.1.2.4
Parent bin: RNA processing > organelle machinery > pre-RNA splicing > mitochondrial RNA splicing
